A KEGG organism pathway
Organism: Corynebacterium hindlerae (Prokaryotes > Bacteria > Actinomycetota > Corynebacterium)
Genes are placed on KEGG's reference pathway by orthology. The organism may not use every step.

## Reaction sequence 1
1) L-Aspartate => 4-Phospho-L-aspartate. ATP + L-Aspartate <=> ADP + 4-Phospho-L-aspartate (R00480, EC 2.7.2.4). Catalysed by aspartate kinase: J5O04_02605.
2) 4-Phospho-L-aspartate => L-Aspartate 4-semialdehyde. L-Aspartate 4-semialdehyde + Orthophosphate + NADP+ <=> 4-Phospho-L-aspartate + NADPH + H+ (R02291, EC 1.2.1.11). Catalysed by aspartate-semialdehyde dehydrogenase: J5O04_02610.
3) L-Aspartate 4-semialdehyde <=> L-Homoserine. L-Homoserine + NAD+ <=> L-Aspartate 4-semialdehyde + NADH + H+ (R01773, EC 1.1.1.3). Catalysed by homoserine dehydrogenase: J5O04_09495. Alternatively: L-Homoserine + NADP+ <=> L-Aspartate 4-semialdehyde + NADPH + H+ (R01775, EC 1.1.1.3). Catalysed by homoserine dehydrogenase: J5O04_09495.
4) L-Homoserine => O-Phospho-L-homoserine. ATP + L-Homoserine <=> ADP + O-Phospho-L-homoserine (R01771, EC 2.7.1.39). Catalysed by homoserine kinase: J5O04_09485.
5) O-Phospho-L-homoserine => L-Threonine. O-Phospho-L-homoserine + H2O <=> L-Threonine + Orthophosphate (R01466, EC 4.2.3.1). Catalysed by threonine synthase: J5O04_09490.

## Reaction sequence 2
1) 3-Phospho-D-glycerate <=> 3-Phosphonooxypyruvate. 3-Phospho-D-glycerate + NAD+ <=> 3-Phosphonooxypyruvate + NADH + H+ (R01513, EC 1.1.1.95). Catalysed by D-3-phosphoglycerate dehydrogenase / 2-oxoglutarate reductase: J5O04_09080.
2) 3-Phosphonooxypyruvate <=> O-Phospho-L-serine. O-Phospho-L-serine + 2-Oxoglutarate <=> 3-Phosphonooxypyruvate + L-Glutamate (R04173, EC 2.6.1.52). Catalysed by phosphoserine aminotransferase: serC (J5O04_05095).
3) O-Phospho-L-serine => L-Serine. O-Phospho-L-serine + H2O <=> L-Serine + Orthophosphate (R00582, EC 3.1.3.3). Catalysed by phosphoserine phosphatase: serB (J5O04_11580).

## Reaction sequence 3
1) Glycine + Lipoylprotein <=> [Protein]-S8-aminomethyldihydrolipoyllysine + CO2 (R03425, EC 1.4.4.2). Catalysed by glycine cleavage system P protein (glycine dehydrogenase): gcvP (J5O04_09965).
2) [Protein]-S8-aminomethyldihydrolipoyllysine + Tetrahydrofolate <=> Dihydrolipoylprotein + 5,10-Methylenetetrahydrofolate + Ammonia (R04125, EC 2.1.2.10). Catalysed by glycine cleavage system T protein (aminomethyltransferase): gcvT (J5O04_09970).
3) Dihydrolipoylprotein => Lipoylprotein. Dihydrolipoylprotein + NAD+ <=> Lipoylprotein + NADH + H+ (R03815, EC 1.8.1.4). Catalysed by dihydrolipoyl dehydrogenase: lpdA (J5O04_02955).
4) From the substrate of step 2: Glycine + Tetrahydrofolate => Ammonia + 5,10-Methylenetetrahydrofolate. Glycine + Tetrahydrofolate + NAD+ <=> 5,10-Methylenetetrahydrofolate + Ammonia + CO2 + NADH + H+ (R01221, EC 1.4.1.27). Catalysed by glycine cleavage system P protein (glycine dehydrogenase): gcvP; dihydrolipoyl dehydrogenase: lpdA; glycine cleavage system T protein (aminomethyltransferase): gcvT; glycine cleavage system H protein: gcvH (J5O04_09975).

## Further reactions
- Glycine <=> L-Serine. 5,10-Methylenetetrahydrofolate + Glycine + H2O <=> Tetrahydrofolate + L-Serine (R00945, EC 2.1.2.1). Catalysed by glycine hydroxymethyltransferase: J5O04_05890.
- L-Serine => Pyruvate. L-Serine <=> Pyruvate + Ammonia (R00220, EC 4.3.1.17, 4.3.1.19). Catalysed by L-serine dehydratase: J5O04_07580; threonine dehydratase: ilvA (J5O04_06330).
- L-Threonine => 2-Oxobutanoate. L-Threonine <=> 2-Oxobutanoate + Ammonia (R00996, EC 4.3.1.19). Catalysed by threonine dehydratase: ilvA.
- L-Serine => L-Tryptophan. L-Serine + Indoleglycerol phosphate <=> L-Tryptophan + D-Glyceraldehyde 3-phosphate + H2O (R02722, EC 4.2.1.20). Catalysed by tryptophan synthase alpha chain: trpA (J5O04_01580); tryptophan synthase beta chain: trpB (J5O04_01585), trpB (J5O04_01610).
- D-Glycerate => 2-Phospho-D-glycerate. D-Glycerate + ATP <=> 2-Phospho-D-glycerate + ADP (R08572, EC 2.7.1.165). Catalysed by glycerate 2-kinase: J5O04_06515.
- 2-Phospho-D-glycerate <=> 3-Phospho-D-glycerate (R01518, EC 5.4.2.11). Catalysed by 2,3-bisphosphoglycerate-dependent phosphoglycerate mutase: J5O04_03070.

The pathway described above: Glycine, serine and threonine metabolism - Corynebacterium hindlerae
KEGG pathway chin00260
Class: Metabolism > Amino acid metabolism

## Modules complete in this genome
- Serine biosynthesis, glycerate-3P => serine (M00020)
- Threonine biosynthesis, aspartate => homoserine => threonine (M00018)
- Glycine cleavage system (M00621)
